Prephenate biosynthesis in [Ruminococcus] lactaris ATCC 29176

Class: Metabolic intermediate biosynthesis. Proteins placed by automatic annotation (unreviewed entries).

Sub-pathway: prephenate from chorismate
Step 1 of 1: chorismate mutase (EC 5.4.99.5); prephenate dehydratase (EC 4.2.1.51). Genes: RUMLAC_01739 (B5CQJ2)
  chorismate = prephenate [RHEA:13897]
  prephenate + H(+) = 3-phenylpyruvate + CO2 + H2O [RHEA:21648]
